AMP biosynthesis via de novo pathway in Leptotrichia buccalis C-1013-b

Class: Purine metabolism. Proteins placed by automatic annotation (unreviewed entries).

Sub-pathway: AMP from IMP
Step 1 of 2: adenylosuccinate synthase (EC 6.3.4.4). Genes: purA (Lebu_1662, C7NBK2)
  IMP + L-aspartate + GTP = N(6)-(1,2-dicarboxyethyl)-AMP + GDP + phosphate + 2 H(+) [RHEA:15753]
Step 2 of 2: adenylosuccinate lyase (EC 4.3.2.2). Genes: Lebu_1659 (C7NBJ9)
  N(6)-(1,2-dicarboxyethyl)-AMP = fumarate + AMP [RHEA:16853]
  (2S)-2-[5-amino-1-(5-phospho-beta-D-ribosyl)imidazole-4-carboxamido]succinate = 5-amino-1-(5-phospho-beta-D-ribosyl)imidazole-4-carboxamide + fumarate [RHEA:23920]
